A KEGG organism pathway
Organism: Janthinobacterium sp. HH102 (Prokaryotes > Bacteria > Betaproteobacteria > Janthinobacterium)
Projected from a reference pathway through KEGG orthologs, so not all of it need apply to this organism.

Reactions:
2,5-Dioxopentanoate => 2-Oxoglutarate. 2,5-Dioxopentanoate + NADP+ + H2O <=> 2-Oxoglutarate + NADPH + H+ (R00264, EC 1.2.1.26). Catalysed by 2,5-dioxopentanoate dehydrogenase: JAB4_004650.
L-Arginine <=> D-Arginine (R00567, EC 5.1.1.10). Catalysed by amino-acid racemase: ygeA_1 (JAB4_029780).
L-Alanine <=> D-Alanine (R00401, EC 5.1.1.1). Catalysed by alanine racemase: alr (JAB4_039470), dadX (JAB4_041220).
D-Alanine => D-Alanyl-D-alanine. ATP + 2 D-Alanine <=> ADP + Orthophosphate + D-Alanyl-D-alanine (R01150, EC 6.3.2.4). Catalysed by D-alanine-D-alanine ligase: ddl (JAB4_011890).
L-Aspartate <=> D-Aspartate (R00491, EC 5.1.1.13). Catalysed by aspartate racemase: ygeA_2 (JAB4_034710).
L-Glutamine <=> D-Glutamine (R00579, EC 5.1.1.10). Catalysed by amino-acid racemase: ygeA_1.
D-Glutamate => UDP-N-acetylmuramoyl-L-alanyl-D-glutamate. ATP + UDP-N-acetylmuramoyl-L-alanine + D-Glutamate <=> ADP + Orthophosphate + UDP-N-acetylmuramoyl-L-alanyl-D-glutamate (R02783, EC 6.3.2.9). Catalysed by UDP-N-acetylmuramoylalanine--D-glutamate ligase: murD (JAB4_011850).
L-Glutamate <=> D-Glutamate (R00260, EC 5.1.1.3). Catalysed by glutamate racemase: murI (JAB4_014160).
L-Serine <=> D-Serine (R00589, EC 5.1.1.10). Catalysed by amino-acid racemase: ygeA_1.
D-Serine <=> Pyruvate. D-Serine <=> Pyruvate + Ammonia (R00221, EC 4.3.1.18). Catalysed by D-serine dehydratase: dsdA (JAB4_029470).
L-Ornithine <=> D-Ornithine (R00672, EC 5.1.1.10). Catalysed by amino-acid racemase: ygeA_1.
D-Phenylalanine => Phenylpyruvate. D-Phenylalanine + H2O + Quinone <=> Phenylpyruvate + Ammonia + Hydroquinone (R01374, EC 1.4.5.1). Catalysed by D-amino-acid dehydrogenase: dadA1_1 (JAB4_001850), dadA_1 (JAB4_015870), dadA1_2 (JAB4_021520), dadA_2 (JAB4_039480).
L-Cysteine <=> D-Cysteine (R00903, EC 5.1.1.10). Catalysed by amino-acid racemase: ygeA_1.
LL-2,6-Diaminoheptanedioate <=> meso-2,6-Diaminoheptanedioate (R02735, EC 5.1.1.7). Catalysed by diaminopimelate epimerase: dapF (JAB4_005920).
meso-2,6-Diaminoheptanedioate => L-Lysine. meso-2,6-Diaminoheptanedioate <=> L-Lysine + CO2 (R00451, EC 4.1.1.20). Catalysed by diaminopimelate decarboxylase: lysA (JAB4_022420).
L-Lysine <=> D-Lysine (R00460, EC 5.1.1.10). Catalysed by amino-acid racemase: ygeA_1.

Name of this pathway: D-Amino acid metabolism - Janthinobacterium sp. HH102
KEGG pathway jah00470
Class: Metabolism > Metabolism of other amino acids
